Organism: Trochodendron aralioides
Source: MapMan bin assignment (PLAZA 5.0)

Genes assigned to this bin (2):
- TAR065G0004
- TAR369G0027

MapMan bin: Photosynthesis > photophosphorylation > cytochrome b6/f complex > assembly > assembly factor (HCF153)
Identifier: 1.1.2.9.3
Parent bin: Photosynthesis > photophosphorylation > cytochrome b6/f complex > assembly
